S-adenosyl-L-methionine biosynthesis in Plasmodium coatneyi

Class: Amino-acid biosynthesis. Proteins placed by automatic annotation (unreviewed entries).

Sub-pathway: S-adenosyl-L-methionine from L-methionine
Step 1 of 1: methionine adenosyltransferase (EC 2.5.1.6). Genes: PCOAH_00016970 (A0A1B1DXK0)
  L-methionine + ATP + H2O = S-adenosyl-L-methionine + phosphate + diphosphate [RHEA:21080]
